# Type I polyketide structures - Amycolatopsis sp. YIM 10
KEGG pathway amyy01052
Organism: Amycolatopsis sp. YIM 10 (Prokaryotes > Bacteria > Actinomycetota > Amycolatopsis)
Derived from the reference map by orthology, which does not show that the pathway is active here.
Class: Metabolism > Metabolism of terpenoids and polyketides

[Genes]
rebG5 (YIM_39540): 4'-demethylrebeccamycin synthase [K16388]
YIM_39550: Cytochrome P450-SU1 [K16389]
penM (YIM_39555): Pentalenolactone synthase [K16390]
